Organism: Beta vulgaris

Inferred computationally, by protein orthology, from the curated rice pathway; names of forms and residue numbers follow that pathway's proteins.

Steps (the source gives no order):

(1) Translocation of FDML1:FDML2 heterodimer
Equation: FDML1:FDML2 heterodimer -> FDML1:FDML2 heterodimer
Location: cytosol
Where:
  FDML1:FDML2 heterodimer = complex of Homologues of FDML1, Ghost homologue of FDML2
  Homologues of FDML1 = any of LOC104900103, LOC104904218

(2) Translocation of Hd3a:14-3-3 protein heterotetramer
Equation: Hd3a:GF14C heterotetramer -> Hd3a:GF14C heterotetramer
Location: cytosol
Where:
  Hd3a:GF14C heterotetramer = complex of 2 LOC104905814, 2 Ghost homologue of Hd3a

Genes (3): LOC104900103, LOC104904218, LOC104905814

Name of the pathway: Flower development
Plant Reactome R-BVU-9609102; GO: flower development (GO:0009908)

Part of: Reproductive structure development